# Folate biosynthesis - Breviolum minutum Mf 1.05b.01 (Symbiodinium minutum Mf 1.05b.01)
KEGG pathway smin00790
Organism: Breviolum minutum Mf 1.05b.01 (Symbiodinium minutum Mf 1.05b.01) (Eukaryotes > Eukaryota > Sar > Alveolata)
Projected from a reference pathway through KEGG orthologs, so not all of it need apply to this organism.
Class: Metabolism > Metabolism of cofactors and vitamins

## Tetrahydrobiopterin biosynthesis, GTP => BH4 (module M00842, partly present)
1. GTP => Formamidopyrimidine nucleoside triphosphate. GTP + H2O <=> Formamidopyrimidine nucleoside triphosphate (R00428, EC 3.5.4.16). Catalysed by GTP cyclohydrolase IA: symbB.v1.2.029164.t1 (v1.2.029164.t1).
2. Formamidopyrimidine nucleoside triphosphate => 2,5-Diaminopyrimidine nucleoside triphosphate. Formamidopyrimidine nucleoside triphosphate + H2O <=> 2,5-Diaminopyrimidine nucleoside triphosphate + Formate (R05046, EC 3.5.4.16). Catalysed by GTP cyclohydrolase IA: symbB.v1.2.029164.t1.
3. 2,5-Diaminopyrimidine nucleoside triphosphate <=> 2,5-Diamino-6-(5'-triphosphoryl-3',4'-trihydroxy-2'-oxopentyl)-amino-4-oxopyrimidine (R05048, EC 3.5.4.16). Catalysed by GTP cyclohydrolase IA: symbB.v1.2.029164.t1.
4. 2,5-Diamino-6-(5'-triphosphoryl-3',4'-trihydroxy-2'-oxopentyl)-amino-4-oxopyrimidine => 7,8-Dihydroneopterin 3'-triphosphate. 7,8-Dihydroneopterin 3'-triphosphate + H2O <=> 2,5-Diamino-6-(5'-triphosphoryl-3',4'-trihydroxy-2'-oxopentyl)-amino-4-oxopyrimidine (R04639, EC 3.5.4.16). Catalysed by GTP cyclohydrolase IA: symbB.v1.2.029164.t1.
5. 7,8-Dihydroneopterin 3'-triphosphate => 6-Pyruvoyltetrahydropterin. Reaction R04286. No gene is listed for this step.
6. 6-Pyruvoyltetrahydropterin => Tetrahydrobiopterin. Tetrahydrobiopterin + 2 NADP+ <=> 6-Pyruvoyltetrahydropterin + 2 NADPH + 2 H+ (R08208, EC 1.1.1.153). Catalysed by sepiapterin reductase: symbB.v1.2.005074.t1 (v1.2.005074.t1).

## Further reactions
  (8S)-3',8-Cyclo-7,8-dihydroguanosine 5'-triphosphate => Precursor Z. (8S)-3',8-Cyclo-7,8-dihydroguanosine 5'-triphosphate + H2O <=> Precursor Z + Diphosphate (R11372, EC 4.6.1.17). Catalysed by cyclic pyranopterin monophosphate synthase: symbB.v1.2.029909.t1 (v1.2.029909.t1).
  Precursor Z => Molybdopterin. Precursor Z + 2 Thiocarboxy-[sulfur-carrier protein] <=> Molybdopterin + 2 Sulfur-carrier protein (R09395, EC 2.8.1.12). Catalysed by molybdopterin synthase catalytic subunit: symbB.v1.2.024247.t1 (v1.2.024247.t1).
  6-Pyruvoyltetrahydropterin => 6-Lactoyl-5,6,7,8-tetrahydropterin. 6-Lactoyl-5,6,7,8-tetrahydropterin + NADP+ <=> 6-Pyruvoyltetrahydropterin + NADPH + H+ (R04285, EC 1.1.1.184). Catalysed by carbonyl reductase 1: symbB.v1.2.027692.t1 (v1.2.027692.t1), symbB.v1.2.038435.t1 (v1.2.038435.t1), symbB.v1.2.012697.t1 (v1.2.012697.t1).
  6-Lactoyl-5,6,7,8-tetrahydropterin => Tetrahydrobiopterin. Tetrahydrobiopterin + NADP+ <=> 6-Lactoyl-5,6,7,8-tetrahydropterin + NADPH + H+ (R01813, EC 1.1.1.153). Catalysed by sepiapterin reductase: symbB.v1.2.005074.t1.
  Tetrahydrobiopterin => 4a-Hydroxytetrahydrobiopterin. L-Phenylalanine + Tetrahydrobiopterin + Oxygen <=> L-Tyrosine + 4a-Hydroxytetrahydrobiopterin (R07211, EC 1.14.16.1). Catalysed by phenylalanine-4-hydroxylase: symbB.v1.2.028016.t1 (v1.2.028016.t1), symbB.v1.2.028017.t1 (v1.2.028017.t1).
  Dihydrobiopterin <=> Tetrahydrobiopterin. Dihydrobiopterin + NADH + H+ <=> Tetrahydrobiopterin + NAD+ (R01793, EC 1.5.1.34). Catalysed by dihydropteridine reductase: symbB.v1.2.022981.t2 (v1.2.022981.t2).
  Dihydrobiopterin <=> Tetrahydrobiopterin. Dihydrobiopterin + NADPH + H+ <=> Tetrahydrobiopterin + NADP+ (R01794, EC 1.5.1.34). Catalysed by dihydropteridine reductase: symbB.v1.2.022981.t2.
  Sepiapterin => 7,8-Dihydrobiopterin. 7,8-Dihydrobiopterin + NADP+ <=> Sepiapterin + NADPH + H+ (R02975, EC 1.1.1.153, 1.1.1.184). Catalysed by sepiapterin reductase: symbB.v1.2.005074.t1; carbonyl reductase 1: symbB.v1.2.027692.t1, symbB.v1.2.038435.t1, symbB.v1.2.012697.t1.
  6-Pyruvoyltetrahydropterin => 6-(1'-Hydroxy-2'-oxopropyl)-tetrahydropterin. 6-(1'-Hydroxy-2'-oxopropyl)-tetrahydropterin + NADP+ <=> 6-Pyruvoyltetrahydropterin + NADPH + H+ (R11763, EC 1.1.1.153). Catalysed by sepiapterin reductase: symbB.v1.2.005074.t1.
  Molybdoenzyme molybdenum cofactor => Thio-molybdenum cofactor. Molybdoenzyme molybdenum cofactor + L-Cysteine + Reduced acceptor + H+ <=> Thio-molybdenum cofactor + L-Alanine + H2O + Acceptor (R11583, EC 2.8.1.9). Catalysed by molybdenum cofactor sulfurtransferase: symbB.v1.2.036207.t1 (v1.2.036207.t1).
  4-Amino-4-deoxychorismate => 4-Aminobenzoate. 4-Amino-4-deoxychorismate <=> 4-Aminobenzoate + Pyruvate (R05553, EC 4.1.3.38). Catalysed by 4-amino-4-deoxychorismate lyase: symbB.v1.2.011756.t1 (v1.2.011756.t1).
  THF-polyglutamate => Tetrahydrofolate. THF-polyglutamate + (n-1) H2O <=> Tetrahydrofolate + (n-1) L-Glutamate (R04242, EC 3.4.19.9). Catalysed by gamma-glutamyl hydrolase: symbB.v1.2.023128.t1 (v1.2.023128.t1), symbB.v1.2.024246.t1 (v1.2.024246.t1), symbB.v1.2.013270.t1 (v1.2.013270.t1), symbB.v1.2.013687.t1 (v1.2.013687.t1).
